Molybdopterin biosynthesis in Chitinophaga lutea

Class: Cofactor biosynthesis. Proteins placed by automatic annotation (unreviewed entries).

Member: molybdopterin molybdotransferase (EC 2.10.1.1). Genes: EGT74_20085 (A0A3N4PW26)
  adenylyl-molybdopterin + molybdate = Mo-molybdopterin + AMP + H(+) [RHEA:35047]
Member: GTP 3',8-cyclase (EC 4.1.99.22). Genes: moaA (EGT74_20115, A0A3N4PZ07)
  GTP + AH2 + S-adenosyl-L-methionine = (8S)-3',8-cyclo-7,8-dihydroguanosine 5'-triphosphate + 5'-deoxyadenosine + L-methionine + A + H(+) [RHEA:49576]
Member: cyclic pyranopterin monophosphate synthase (EC 4.6.1.17). Genes: moaC (EGT74_20090, A0A3N4PKT9)
  (8S)-3',8-cyclo-7,8-dihydroguanosine 5'-triphosphate = cyclic pyranopterin phosphate + diphosphate [RHEA:49580]
